A KEGG organism pathway
Organism: Streptacidiphilus sp. P02-A3a (Prokaryotes > Bacteria > Actinomycetota > Streptacidiphilus)
Projected from a reference pathway through KEGG orthologs, so not all of it need apply to this organism.

[Reaction sequence 1]
Step 1: D-Galactose <=> alpha-D-Galactose (R10619, EC 5.1.3.3). Catalysed by aldose 1-epimerase: GXP74_04560, GXP74_18970, GXP74_38905.
Step 2: alpha-D-Galactose => alpha-D-Galactose 1-phosphate. ATP + alpha-D-Galactose <=> ADP + alpha-D-Galactose 1-phosphate (R01092, EC 2.7.1.6). Catalysed by galactokinase: galK (GXP74_35845).
Step 3: alpha-D-Galactose 1-phosphate + UDP-glucose <=> UDP-alpha-D-galactose + D-Glucose 1-phosphate. UDP-glucose + alpha-D-Galactose 1-phosphate <=> D-Glucose 1-phosphate + UDP-alpha-D-galactose (R00955, EC 2.7.7.12). Catalysed by UDPglucose--hexose-1-phosphate uridylyltransferase: galT (GXP74_35855).
Step 4: UDP-alpha-D-galactose <=> UDP-glucose. UDP-glucose <=> UDP-alpha-D-galactose (R00291, EC 5.1.3.2). Catalysed by UDP-glucose 4-epimerase: galE (GXP74_10895), galE (GXP74_35850), galE (GXP74_36260), GXP74_36710.

[Further reactions]
D-Tagatose 6-phosphate <=> D-Tagatose 1,6-bisphosphate. D-Tagatose 6-phosphate + ATP <=> D-Tagatose 1,6-bisphosphate + ADP (R03236, EC 2.7.1.11). Catalysed by ATP-dependent phosphofructokinase / diphosphate-dependent phosphofructokinase: GXP74_10100, GXP74_12740, GXP74_33075.
Lactose => alpha-D-Glucose + D-Galactose. Lactose + H2O <=> alpha-D-Glucose + D-Galactose (R01678, EC 3.2.1.23). Catalysed by beta-galactosidase: GXP74_29060.
alpha-D-Glucose <=> alpha-D-Glucose 6-phosphate. ATP + alpha-D-Glucose <=> ADP + alpha-D-Glucose 6-phosphate (R01786, EC 2.7.1.2). Catalysed by glucokinase: GXP74_03750, GXP74_10065, GXP74_11205, GXP74_25810, GXP74_26395.
Galactan => D-Galactose. Galactan + H2O <=> D-Galactose + Galactan (R01105, EC 3.2.1.23). Catalysed by beta-galactosidase: GXP74_29060; beta-galactosidase: GXP74_14285, GXP74_17795, GXP74_23050.
alpha-D-Galactosyl-(1->3)-1D-myo-inositol <=> D-Galactose + myo-Inositol. alpha-D-Galactosyl-(1->3)-1D-myo-inositol + H2O <=> myo-Inositol + D-Galactose (R01194, EC 3.2.1.22). Catalysed by alpha-galactosidase: GXP74_18665, GXP74_18685.
Raffinose => Sucrose. Raffinose + H2O <=> D-Galactose + Sucrose (R01103, EC 3.2.1.22). Catalysed by alpha-galactosidase: GXP74_18665, GXP74_18685.
Sucrose => D-Glucose + D-Fructose. Sucrose + H2O <=> D-Fructose + D-Glucose (R00801, EC 3.2.1.20). Catalysed by alpha-glucosidase: GXP74_11300, GXP74_24425, GXP74_24665, GXP74_26635.
Melibiose => D-Galactose + D-Glucose. Melibiose + H2O <=> D-Galactose + D-Glucose (R01101, EC 3.2.1.22). Catalysed by alpha-galactosidase: GXP74_18665, GXP74_18685.
Stachyose => D-Galactose + Raffinose. Stachyose + H2O <=> Raffinose + D-Galactose (R03634, EC 3.2.1.22). Catalysed by alpha-galactosidase: GXP74_18665, GXP74_18685.
D-Gal alpha 1->6D-Gal alpha 1->6D-Glucose => Melibiose + D-Galactose. D-Gal alpha 1->6D-Gal alpha 1->6D-Glucose + H2O <=> D-Galactose + Melibiose (R05549, EC 3.2.1.22). Catalysed by alpha-galactosidase: GXP74_18665, GXP74_18685.
D-Glucose 1-phosphate <=> UDP-glucose. UTP + D-Glucose 1-phosphate <=> Diphosphate + UDP-glucose (R00289, EC 2.7.7.9). Catalysed by UTP--glucose-1-phosphate uridylyltransferase: GXP74_04070, GXP74_36200.
D-Glucose 1-phosphate <=> alpha-D-Glucose 6-phosphate (R00959, EC 5.4.2.2). Catalysed by phosphoglucomutase: GXP74_15455.
3-beta-D-Galactosyl-sn-glycerol <=> Glycerol + D-Galactose. 3-beta-D-Galactosyl-sn-glycerol + H2O <=> D-Galactose + Glycerol (R01104, EC 3.2.1.22). Catalysed by alpha-galactosidase: GXP74_18665, GXP74_18685.
Epimelibiose <=> D-Mannose + D-Galactose. Epimelibiose + H2O <=> D-Mannose + D-Galactose (R01329, EC 3.2.1.22). Catalysed by alpha-galactosidase: GXP74_18665, GXP74_18685.
Melibiitol <=> D-Sorbitol + D-Galactose. Melibiitol + H2O <=> D-Sorbitol + D-Galactose (R02926, EC 3.2.1.22). Catalysed by alpha-galactosidase: GXP74_18665, GXP74_18685.

Name of this pathway: Galactose metabolism - Streptacidiphilus sp. P02-A3a
KEGG pathway strh00052
Class: Metabolism > Carbohydrate metabolism

[Modules complete in this genome]
Galactose degradation, Leloir pathway, galactose => alpha-D-glucose-1P (M00632)
UDP-Gal biosynthesis, Gal => UDP-Gal (M00554)
